Oxidative phosphorylation in Tepidimonas charontis

Class: Energy metabolism. Proteins placed by automatic annotation (unreviewed entries).

Member: cytochrome-c oxidase (EC 7.1.1.9). Genes: ctaD (Tchar_02114, A0A554X9H3), ccoN1 (Tchar_01102, A0A554XGF7)
  4 Fe(II)-[cytochrome c] + O2 + 8 H(+)(in) = 4 Fe(III)-[cytochrome c] + 2 H2O + 4 H(+)(out) [RHEA:11436]
Other members. Genes: ccoP (Tchar_01099, A0A554XGF9)
